Pathway: Nicotinate and nicotinamide metabolism - Bifidobacterium pullorum subsp. gallinarum
KEGG pathway bgx00760
Organism: Bifidobacterium pullorum subsp. gallinarum (Prokaryotes > Bacteria > Actinomycetota > Bifidobacterium)
Projected from a reference pathway through KEGG orthologs, so not all of it need apply to this organism.
Class: Metabolism > Metabolism of cofactors and vitamins

Reactions
Nicotinate D-ribonucleotide <=> Deamino-NAD+. ATP + Nicotinate D-ribonucleotide <=> Diphosphate + Deamino-NAD+ (R03005, EC 2.7.7.18). Catalysed by nicotinate-nucleotide adenylyltransferase: ESN35_06395.
Deamino-NAD+ => NAD+. ATP + Deamino-NAD+ + L-Glutamine + H2O <=> AMP + Diphosphate + NAD+ + L-Glutamate (R00257, EC 6.3.5.1). Catalysed by NAD+ synthase (glutamine-hydrolysing): ESN35_03990.
Nicotinate D-ribonucleotide <=> Nicotinate. Nicotinate D-ribonucleotide + Diphosphate + ADP + Orthophosphate <=> Nicotinate + 5-Phospho-alpha-D-ribose 1-diphosphate + ATP + H2O + H+ (R01724, EC 6.3.4.21). Catalysed by nicotinate phosphoribosyltransferase: ESN35_09520.
Deamino-NAD+ => Nicotinate D-ribonucleotide. Deamino-NAD+ + H2O <=> AMP + Nicotinate D-ribonucleotide (R03004, EC 3.6.1.22). Catalysed by NAD+ diphosphatase: ESN35_02185.
NAD+ => Nicotinamide D-ribonucleotide. NAD+ + H2O <=> AMP + Nicotinamide D-ribonucleotide (R00103, EC 3.6.1.22). Catalysed by NAD+ diphosphatase: ESN35_02185.
Nicotinamide D-ribonucleotide <=> NAD+. ATP + Nicotinamide D-ribonucleotide <=> Diphosphate + NAD+ (R00137, EC 2.7.7.18). Catalysed by nicotinate-nucleotide adenylyltransferase: ESN35_06395.
NAD+ => NADP+. ATP + NAD+ <=> ADP + NADP+ (R00104, EC 2.7.1.23). Catalysed by NAD+ kinase: ESN35_06895.
NAD+ => Nicotinamide. NAD+ + Histone N6-acetyl-L-lysine + H2O <=> Nicotinamide + Histone-L-lysine + O-Acetyl-ADP-ribose + H+ (R10633, EC 2.3.1.286). Catalysed by NAD-dependent protein deacetylase/lipoamidase: ESN35_00120.
NAD+ => Nicotinamide. NAD+ + Protein N6-acetyl-L-lysine + H2O <=> Nicotinamide + Protein lysine + O-Acetyl-ADP-ribose + H+ (R10634, EC 2.3.1.286). Catalysed by NAD-dependent protein deacetylase/lipoamidase: ESN35_00120.
NAD+ <=> NADP+. NADPH + NAD+ + H+ <=> NADP+ + NADH + H+ (R13176, EC 7.1.1.1). Catalysed by proton-translocating NAD(P)+ transhydrogenase subunit alpha: ESN35_05040, ESN35_05045; proton-translocating NAD(P)+ transhydrogenase subunit beta: ESN35_05050.
Nicotinamide D-ribonucleotide => Nicotinate D-ribonucleotide. Nicotinamide D-ribonucleotide + H2O <=> Nicotinate D-ribonucleotide + Ammonia (R02322, EC 3.5.1.42). Catalysed by nicotinamide-nucleotide amidase: ESN35_03815.
